Pathway: Oxidative phosphorylation - Syntrophotalea acetylenica
KEGG pathway pace00190
Organism: Syntrophotalea acetylenica (Prokaryotes > Bacteria > Thermodesulfobacteriota > Syntrophotalea)
Genes are placed on KEGG's reference pathway by orthology. The organism may not use every step.
Class: Metabolism > Energy metabolism

Reactions
- Succinate + Quinone => Fumarate + Hydroquinone. Quinone + Succinate <=> Hydroquinone + Fumarate (R02164, EC 1.3.5.1). Catalysed by succinate dehydrogenase flavoprotein subunit: sdhA (A6070_13720); succinate dehydrogenase iron-sulfur subunit: A6070_13725; succinate dehydrogenase cytochrome b subunit: A6070_13715.
- Ubiquinone + NADH + H+ => Ubiquinol + NAD+. Ubiquinone + NADH + H+ + 4 H+ <=> Ubiquinol + NAD+ + 4 H+ (R11945, EC 7.1.1.2). Catalysed by NADH-quinone oxidoreductase subunit A: A6070_14340; NADH-quinone oxidoreductase subunit E: A6070_04695, A6070_09020, A6070_14350; NADH-quinone oxidoreductase subunit F: A6070_04700, A6070_09015, A6070_14355; NADH-quinone oxidoreductase subunit G: A6070_14360; NADH-quinone oxidoreductase subunit H: A6070_14365; NADH-quinone oxidoreductase subunit I: A6070_14370; NADH-quinone oxidoreductase subunit J: A6070_14375; NADH-quinone oxidoreductase subunit K: A6070_14380; NADH-quinone oxidoreductase subunit L: A6070_14385; NADH-quinone oxidoreductase subunit M: A6070_14390; NADH-quinone oxidoreductase subunit N: A6070_14400; NADH-quinone oxidoreductase subunit B/C/D: A6070_14345.

Other genes on the map
- A6070_01270: F0F1 ATP synthase subunit alpha [K02111; EC 7.1.2.2, 7.2.2.1]
- A6070_03985: F0F1 ATP synthase subunit alpha [K02111; EC 7.1.2.2, 7.2.2.1]
- A6070_01235: F0F1 ATP synthase subunit beta [K02112; EC 7.1.2.2, 7.2.2.1]
- A6070_03995: F0F1 ATP synthase subunit beta [K02112; EC 7.1.2.2, 7.2.2.1]
- A6070_01275: hypothetical protein [K02115]
- A6070_03990: F0F1 ATP synthase subunit gamma [K02115]
- A6070_03980: F0F1 ATP synthase subunit delta [K02113]
- A6070_01240: hypothetical protein [K02114]
- atpC (A6070_04000): F0F1 ATP synthase subunit epsilon [K02114]
- A6070_01255: F0F1 ATP synthase subunit A [K02108]
- A6070_04005: F0F1 ATP synthase subunit A [K02108]
- A6070_01265: hypothetical protein [K02109]
- A6070_03970: hypothetical protein [K02109]
- A6070_03975: hypothetical protein [K02109]
- A6070_01260: F0F1 ATP synthase subunit C [K02110]
- A6070_04010: F0F1 ATP synthase subunit C [K02110]
- A6070_00625: V-type ATP synthase subunit B [K02118]
- A6070_00630: hypothetical protein [K02120]
- A6070_00610: hypothetical protein [K02121]
- A6070_00635: hypothetical protein [K02123]
- A6070_00640: V-type ATP synthase subunit K [K02124]
- A6070_06945: inorganic diphosphatase [K15986; EC 3.6.1.1]

Modules complete in this genome
- NADH:quinone oxidoreductase, prokaryotes (M00144)
- F-type ATPase, prokaryotes and chloroplasts (M00157)
